Oxidative phosphorylation in Drosophila simulans

Class: Energy metabolism. Proteins placed by automatic annotation (unreviewed entries).

Member: cytochrome-c oxidase (EC 7.1.1.9). Genes: CoI (E3UYL2), COX1 (L7WYR7), Q6UI06, Q6UI46, A0A068B500, COI (A0A077HFT8)
  4 Fe(II)-[cytochrome c] + O2 + 8 H(+)(in) = 4 Fe(III)-[cytochrome c] + 2 H2O + 4 H(+)(out) [RHEA:11436]
Other members. Genes: COX4 (A2TDT5), COX4-2 (A2TDU1), COX7C (Dsimw501_GD10709, A2TE22), Dsim\CoIV (Dsim_GD24236, B4QAF2), Dsim\GD10371 (Dsim_GD10371, B4QC36), Dsim\CoVIIc (Dsim_GD10709, B4QI79), Dsim\CoVa (Dsim_GD18785, Q6W758), Dsim\CoVIII (Dsim_GD12109, Q7YSJ8), Q7YSK4, COX6C (Dsimw501_GD27165, Q7YST2), COX5A (Q7YZE9), Q7YZF1
